Organism: Solanum lycopersicum
Source: MapMan bin assignment (PLAZA 5.0)

Dynamin-like protein (2):
LOC101263939, Solyc08g006600.4

DRP3-recruiting factor (3):
LOC101255974 Solyc10g079550.3 Solyc11g065100.3

Factor (2):
Solyc07g056370.3 Solyc10g007780.3

Mitochondrial fission factor (2):
- LOC101264487 (mitochondrial fission protein ELM1)
- Solyc09g010320.3

Peroxisomal fission factor (4):
- LOC101251282 (peroxisomal membrane protein 11A)
- LOC101259820 (peroxisomal membrane protein 11B)
- LOC101261748 (peroxisomal membrane protein 11D)
- LOC543655 (uncharacterized LOC543655)

PEX11-repression factor (1):
Solyc08g078470.4

MapMan bin: Cell cycle organisation > organelle division > mitochondrion and peroxisome division
Identifier: 13.6.2
Parent bin: Cell cycle organisation > organelle division
Child terms with annotated genes: Cell cycle organisation > organelle division > mitochondrion and peroxisome division > dynamin-like protein (DRP3) (2); Cell cycle organisation > organelle division > mitochondrion and peroxisome division > DRP3-recruiting factor (FIS1) (3); Cell cycle organisation > organelle division > mitochondrion and peroxisome division > division factor (PMD) (2); Cell cycle organisation > organelle division > mitochondrion and peroxisome division > mitochondrial fission factor (NETWORK/ELM1) (2); Cell cycle organisation > organelle division > mitochondrion and peroxisome division > peroxisomal fission factor (PEX11) (4); Cell cycle organisation > organelle division > mitochondrion and peroxisome division > PEX11-repression factor (FHA3) (1)
